Organism: Actinidia chinensis
Source: MapMan bin assignment (PLAZA 5.0)

RAB-GTPase activities (69):
Actinidia31314, Actinidia33330, Actinidia28862, Actinidia34433, Actinidia12342, Actinidia01805, Actinidia39844, Actinidia20297, Actinidia31502, Actinidia21609, Actinidia36136, Actinidia35703, Actinidia01040, Actinidia28147, Actinidia17759, Actinidia08988, Actinidia32477, Actinidia11244, Actinidia28234, Actinidia21674, Actinidia20611, Actinidia28773, Actinidia20073, Actinidia31684, Actinidia25898,
Actinidia03438, Actinidia10987, Actinidia01616, Actinidia07474, Actinidia26183, Actinidia38864, Actinidia05971, Actinidia06614, Actinidia30954, Actinidia13617, Actinidia13833, Actinidia11166, Actinidia32684, Actinidia01617, Actinidia01812, Actinidia12861, Actinidia32940, Actinidia23365, Actinidia32436, Actinidia35600, Actinidia21633, Actinidia31663, Actinidia12642, Actinidia19998, Actinidia16775,
Actinidia18783, Actinidia29558, Actinidia02184, Actinidia30023, Actinidia10947, Actinidia35230, Actinidia25368, Actinidia10853, Actinidia11891, Actinidia08548, Actinidia27903, Actinidia26516, Actinidia12141, Actinidia18823, Actinidia18547, Actinidia07615, Actinidia09376, Actinidia20351, Actinidia26182

Golgin-mediated (19):
Actinidia17528, Actinidia24741, Actinidia21685, Actinidia09445, Actinidia28359, Actinidia39786, Actinidia18901, Actinidia20169, Actinidia35081, Actinidia31023, Actinidia22910, Actinidia17384, Actinidia21288, Actinidia10078, Actinidia35124, Actinidia39785, Actinidia14585, Actinidia37722, Actinidia26548

RAB-GTPase activation (27):
Actinidia08680 Actinidia02504 Actinidia37525 Actinidia27493 Actinidia07313 Actinidia34576 Actinidia19725 Actinidia21982 Actinidia13723 Actinidia09925 Actinidia26376 Actinidia38233 Actinidia29193 Actinidia12577 Actinidia33531 Actinidia09766 Actinidia26499 Actinidia35326 Actinidia01281 Actinidia40475 Actinidia10785 Actinidia34572 Actinidia17624 Actinidia28988 Actinidia27287
Actinidia10716 Actinidia11449

RAB-GTPase guanyl-nucleotide exchange (1):
Actinidia11176

RAB-GTPase membrane association (30):
Actinidia00655, Actinidia05330, Actinidia06517, Actinidia08288, Actinidia09023, Actinidia11424, Actinidia11551, Actinidia12794, Actinidia13159, Actinidia13826, Actinidia19624, Actinidia19987, Actinidia19988, Actinidia19990, Actinidia20768, Actinidia22902, Actinidia24809, Actinidia24946, Actinidia25311, Actinidia29069, Actinidia29175, Actinidia29628, Actinidia31174, Actinidia31530, Actinidia32141,
Actinidia32543, Actinidia36899, Actinidia39117, Actinidia39244, Actinidia40091

RAB5-RAB7-dependent pathway (21):
Actinidia01536, Actinidia01735, Actinidia01805, Actinidia07137, Actinidia12402, Actinidia12926, Actinidia13994, Actinidia13995, Actinidia14600, Actinidia15110, Actinidia15669, Actinidia15751, Actinidia20351, Actinidia24103, Actinidia28773, Actinidia29433, Actinidia32436, Actinidia32684, Actinidia35703, Actinidia37449, Actinidia38864

TRAPP-II complex-specific components (7):
Actinidia00628, Actinidia01892, Actinidia05171, Actinidia05393, Actinidia14103, Actinidia20518, Actinidia23085

TRAPP-III-complex-specific components (4):
Actinidia03879, Actinidia03986, Actinidia28755, Actinidia36602

GARP/EARP complexes (12):
Actinidia02453, Actinidia03950, Actinidia07194, Actinidia16901, Actinidia20995, Actinidia24157, Actinidia25847, Actinidia29308, Actinidia29309, Actinidia29358, Actinidia33646, Actinidia37789

HOPS/CORVET complexes (16):
Actinidia07195, Actinidia08006, Actinidia09778, Actinidia12124, Actinidia12541, Actinidia12893, Actinidia22434, Actinidia22440, Actinidia22453, Actinidia24158, Actinidia25072, Actinidia30490, Actinidia34806, Actinidia36560, Actinidia38868, Actinidia39296

MapMan bin: Vesicle trafficking > post-Golgi trafficking > vesicle tethering
Identifier: 22.3.4
Parent bin: Vesicle trafficking > post-Golgi trafficking
Child terms with annotated genes: Vesicle trafficking > post-Golgi trafficking > vesicle tethering > RAB-GTPase activities (69); Vesicle trafficking > post-Golgi trafficking > vesicle tethering > Golgin-mediated tethering (19); Vesicle trafficking > post-Golgi trafficking > vesicle tethering > RAB-GTPase activation (27); Vesicle trafficking > post-Golgi trafficking > vesicle tethering > RAB-GTPase guanyl-nucleotide exchange (1); Vesicle trafficking > post-Golgi trafficking > vesicle tethering > RAB-GTPase membrane association (30); Vesicle trafficking > post-Golgi trafficking > vesicle tethering > RAB5-RAB7-dependent pathway (21); Vesicle trafficking > post-Golgi trafficking > vesicle tethering > TRAPP-II complex-specific components (7); Vesicle trafficking > post-Golgi trafficking > vesicle tethering > TRAPP-III-complex-specific components (4); Vesicle trafficking > post-Golgi trafficking > vesicle tethering > GARP/EARP complexes (12); Vesicle trafficking > post-Golgi trafficking > vesicle tethering > HOPS/CORVET tethering complexes (16)
